Organism: Comamonas terrigena. Proteins placed by automatic annotation (unreviewed entries).

Sub-pathway: 7,8-dihydrofolate from 2-amino-4-hydroxy-6-hydroxymethyl-7,8-dihydropteridine diphosphate and 4-aminobenzoate
Step 1 of 2: dihydropteroate synthase (EC 2.5.1.15). Genes: folP (CRM82_09680, A0A2A7UUE6)
  (7,8-dihydropterin-6-yl)methyl diphosphate + 4-aminobenzoate = 7,8-dihydropteroate + diphosphate [RHEA:19949]
Step 2 of 2: tetrahydrofolate synthase (EC 6.3.2.17); dihydrofolate synthase (EC 6.3.2.12). Genes: CRM82_16295 (A0A2A7UXN5)
  (6S)-5,6,7,8-tetrahydrofolyl-(gamma-L-Glu)(n) + L-glutamate + ATP = (6S)-5,6,7,8-tetrahydrofolyl-(gamma-L-Glu)(n+1) + ADP + phosphate + H(+) [RHEA:10580]
  7,8-dihydropteroate + L-glutamate + ATP = 7,8-dihydrofolate + ADP + phosphate + H(+) [RHEA:23584]
  (6R)-5,10-methylenetetrahydrofolyl-(gamma-L-Glu)(n) + L-glutamate + ATP = (6R)-5,10-methylenetetrahydrofolyl-(gamma-L-Glu)(n+1) + ADP + phosphate + H(+) [RHEA:51912]
  10-formyltetrahydrofolyl-(gamma-L-Glu)(n) + L-glutamate + ATP = 10-formyltetrahydrofolyl-(gamma-L-Glu)(n+1) + ADP + phosphate + H(+) [RHEA:51904]

Sub-pathway: 5,6,7,8-tetrahydrofolate from 7,8-dihydrofolate
Step 1 of 1: dihydrofolate reductase (EC 1.5.1.3). Genes: CRM82_17990 (A0A2A7V0Q6)
  (6S)-5,6,7,8-tetrahydrofolate + NADP(+) = 7,8-dihydrofolate + NADPH + H(+) [RHEA:15009]

Not placed at a step:
Other members. Genes: folK (CRM82_18950, A0A2A7V131)

Pathway: tetrahydrofolate biosynthesis (cofactor biosynthesis) in Comamonas terrigena.
